One subsystem of Gut microbiome atlas model msp_0320, a genome-scale metabolic model of unclassified Prevotella (metagenomic species pangenome msp_0320): 5 reactions.
The model file names no subsystems; reactions are grouped by the subsystem or pathway that their identifiers have in BiGG, VMH, KEGG or MetaCyc, so a group may be only a fragment of its pathway.

1. benzoylformate carboxy-lyase, EC 4.1.1.7
   H+ + Benzoylformate => CO2 + Benzaldehyde  (cytosol)

2. 4-Hydroxybenzoylformate carboxy-lyase, EC 4.1.1.7
   H+ + 4-Hydroxybenzoylformate => CO2 + p-Hydroxybenzaldehyde  (cytosol)

3. NADPH:p-benzoquinone oxidoreductase, EC 1.6.5.6, 1.6.5.2
   NADPH + H+ + Chinone => NADP + Quinol  (cytosol)

4. Acylamide aminohydrolase, EC 3.5.1.4
   H2O + Benzamide => NH3 + Benzoate  (cytosol)

5. Nitrile aminohydrolase, EC 3.5.5.1
   2 H2O + Cyanobenzene <=> NH3 + Benzoate  (cytosol)

Subsystem: Aminobenzoate degradation